A KEGG organism pathway
Organism: Turneriella parva (Prokaryotes > Bacteria > Spirochaetota > Turneriella)
Derived from the reference map by orthology, which does not show that the pathway is active here.

Genes:
  Turpa_0967: DNA ligase [K01972; EC 6.5.1.2]
  Turpa_2398: primary replicative DNA helicase [K02314; EC 5.6.2.3]
  Turpa_1404: DNA primase [K02316; EC 2.7.7.101]
  Turpa_2798: TOPRIM domain-containing protein [K02316; EC 2.7.7.101]
  Turpa_2657: DNA polymerase I [K02335; EC 2.7.7.7]
  Turpa_1565: DNA polymerase III, alpha subunit [K02337; EC 2.7.7.7]
  Turpa_2211: DNA polymerase III, beta subunit [K02338; EC 2.7.7.7]
  Turpa_0125: DNA polymerase III, delta subunit [K02340; EC 2.7.7.7]
  Turpa_2851: hypothetical protein [K02341; EC 2.7.7.7]
  Turpa_0004: DNA polymerase III, epsilon subunit [K02342; EC 2.7.7.7]
  Turpa_2919: DNA polymerase III, tau subunit [K02343; EC 2.7.7.7]
  Turpa_3579: AAA ATPase central domain protein [K02343; EC 2.7.7.7]
  Turpa_2876: ribonuclease H [K03469; EC 3.1.26.4]
  Turpa_0672: RNase HII [K03470; EC 3.1.26.4]

The pathway described above: DNA replication - Turneriella parva
KEGG pathway tpx03030
Class: Genetic Information Processing > Replication and repair

A complex network of interacting proteins and enzymes is required for DNA replication. Generally, DNA replication follows a multistep enzymatic pathway. At the DNA replication fork, a DNA helicase (DnaB or MCM complex) precedes the DNA synthetic machinery and unwinds the duplex parental DNA in cooperation with the SSB or RPA. On the leading strand, replication occurs continuously in a 5 to 3 direction, whereas on the lagging strand, DNA replication occurs discontinuously by synthesis and joining of short Okazaki fragments. In prokaryotes, the leading strand replication apparatus consists of a DNA polymerase (pol III core), a sliding clamp (beta), and a clamp loader (gamma delta complex). The DNA primase (DnaG) is needed to form RNA primers. Normally, during replication of the lagging-strand DNA template, an RNA primer is removed either by an RNase H or by the 5 to 3 exonuclease activity of DNA pol I, and the DNA ligase joins the Okazaki fragments. In eukaryotes, three DNA polymerases (alpha, delta, and epsilon) have been identified. DNA primase forms a permanent complex with DNA polymerase alpha. PCNA and RFC function as a clamp and a clamp loader. FEN 1 and RNase H1 remove the RNA from the Okazaki fragments and DNA ligase I joins the DNA.
